Ribosome - Boleophthalmus pectinirostris (great blue-spotted mudskipper)
KEGG pathway bpec03010
Organism: Boleophthalmus pectinirostris (great blue-spotted mudskipper) (Eukaryotes > Animals > Fishes > other Teleostei)
Genes are placed on KEGG's reference pathway by orthology. The organism may not use every step.
Class: Genetic Information Processing > Translation

Genes
- mrps2 (110157549): 28S ribosomal protein S2, mitochondrial [K02967]
- mrps5 (110157108): 28S ribosomal protein S5, mitochondrial [K02988]
- mrps7 (110172590): 28S ribosomal protein S7, mitochondrial [K02992]
- 110171057: 28S ribosomal protein S7, mitochondrial-like [K02992]
- mrps9 (110161367): 28S ribosomal protein S9, mitochondrial [K02996]
- mrps10 (110174284): 28S ribosomal protein S10, mitochondrial [K02946]
- mrps11 (110175339): 28S ribosomal protein S11, mitochondrial [K02948]
- mrps12 (110168831): 28S ribosomal protein S12, mitochondrial [K02950]
- mrps14 (110157896): 28S ribosomal protein S14, mitochondrial [K02954]
- mrps15 (110174336): 28S ribosomal protein S15, mitochondrial [K02956]
- mrps16 (110168457): 28S ribosomal protein S16, mitochondrial [K02959]
- mrps17 (110158623): 28S ribosomal protein S17, mitochondrial [K02961]
- mrps18a (110153611): 39S ribosomal protein S18a, mitochondrial [K02963]
- mrps18c (110161500): 28S ribosomal protein S18c, mitochondrial [K02963]
- mrps21 (110167364): 28S ribosomal protein S21, mitochondrial [K02970]
- rps2 (110167413): 40S ribosomal protein S2 [K02981]
- rps3 (110161091): 40S ribosomal protein S3 [K02985]
- rps3a (110174950): 40S ribosomal protein S3a [K02984]
- rps4x (110153822): 40S ribosomal protein S4, X isoform [K02987]
- rps5 (110173283): 40S ribosomal protein S5 [K02989]
- rps6 (110165312): 40S ribosomal protein S6 [K02991]
- rps7 (110173887): 40S ribosomal protein S7 [K02993]
- rps8a (110155712): 40S ribosomal protein S8 [K02995]
- rps9 (110163047): 40S ribosomal protein S9 [K02997]
- rps10 (110174205): 40S ribosomal protein S10 [K02947]
- rps11 (110167217): 40S ribosomal protein S11 [K02949]
- rps12 (110153261): 40S ribosomal protein S12 [K02951]
- rps13 (110160312): 40S ribosomal protein S13 [K02953]
- rps14 (110174979): 40S ribosomal protein S14 [K02955]
- rps15 (110174813): 40S ribosomal protein S15 [K02958]
- rps15a (110175708): 40S ribosomal protein S15a [K02957]
- rps16 (110161669): 40S ribosomal protein S16 [K02960]
- 110170512: 40S ribosomal protein S17-like [K02962]
- 110161255: 40S ribosomal protein S17 [K02962]
- rps18 (110160835): 40S ribosomal protein S18 [K02964]
- 110160840: 40S ribosomal protein S18-like [K02964]
- 110161139: 40S ribosomal protein S19 [K02966]
- rps19 (110174306): 40S ribosomal protein S19 isoform X1 [K02966]
- rps20 (110165410): 40S ribosomal protein S20 [K02969]
- rps21 (110161110): 40S ribosomal protein S21 [K02971]
- rps23 (110157724): 40S ribosomal protein S23 [K02973]
- rps24 (110173612): 40S ribosomal protein S24 [K02974]
- rps25 (110171900): 40S ribosomal protein S25 [K02975]
- rps26 (110168398): 40S ribosomal protein S26 [K02976]
- 110160111: 40S ribosomal protein S27-like [K02978]
- rps27.2 (110163121): 40S ribosomal protein S27-like [K02978]
- rps27.1 (110167212): 40S ribosomal protein S27 [K02978]
- rps27a (110153128): ubiquitin-40S ribosomal protein S27a [K02977]
- rps28 (110174819): 40S ribosomal protein S28 [K02979]
- faua (110168273): ubiquitin-like protein fubi and ribosomal protein S30 [K02983]
- rpsa (110171618): 40S ribosomal protein SA isoform X1 [K02998]
- mrpl2 (110168169): 39S ribosomal protein L2, mitochondrial [K02886]
- mrpl3 (110167292): 39S ribosomal protein L3, mitochondrial [K02906]
- mrpl4 (110164357): 39S ribosomal protein L4, mitochondrial [K02926]
- mrpl12 (110169398): 39S ribosomal protein L12, mitochondrial [K02935]
- mrpl9 (110161126): 39S ribosomal protein L9, mitochondrial [K02939]
- mrpl10 (110154321): 39S ribosomal protein L10, mitochondrial [K02864]
- mrpl11 (110158964): 39S ribosomal protein L11, mitochondrial [K02867]
- mrpl13 (110171713): 39S ribosomal protein L13, mitochondrial [K02871]
- mrpl14 (110157215): 39S ribosomal protein L14, mitochondrial [K02874]
- mrpl15 (110170101): 39S ribosomal protein L15, mitochondrial [K02876]
- mrpl16 (110172973): 39S ribosomal protein L16, mitochondrial [K02878]
- mrpl17 (110174351): 39S ribosomal protein L17, mitochondrial [K02879]
- mrpl18 (110160729): 39S ribosomal protein L18, mitochondrial [K02881]
- 110158785: 39S ribosomal protein L19, mitochondrial-like [K02884]
- mrpl19 (110169967): 39S ribosomal protein L19, mitochondrial-like [K02884]
- mrpl20 (110168730): 39S ribosomal protein L20, mitochondrial [K02887]
- mrpl21 (110155950): 39S ribosomal protein L21, mitochondrial [K02888]
- mrpl22 (110156474): 39S ribosomal protein L22, mitochondrial [K02890]
- mrpl23 (110165941): 39S ribosomal protein L23, mitochondrial [K02892]
- mrpl24 (110161149): 39S ribosomal protein L24, mitochondrial [K02895]
- mrpl27 (110167908): 39S ribosomal protein L27, mitochondrial [K02899]
- mrpl28 (110163650): 39S ribosomal protein L28, mitochondrial [K02902]
- mrpl30 (110173226): 39S ribosomal protein L30, mitochondrial [K02907]
- mrpl32 (110171835): 39S ribosomal protein L32, mitochondrial [K02911]
- mrpl33 (110155638): 39S ribosomal protein L33, mitochondrial [K02913]
- mrpl34 (110174825): 39S ribosomal protein L34, mitochondrial [K02914]
- mrpl35 (110155655): 39S ribosomal protein L35, mitochondrial [K02916]
- rpl3l (110168174): 60S ribosomal protein L3-like [K02925]
- rpl3 (110167728): 60S ribosomal protein L3 [K02925]
- rpl4 (110160804): 60S ribosomal protein L4 [K02930]
- 110154917: 60S ribosomal protein L5 [K02932]
- rpl5a (110153343): 60S ribosomal protein L5-like isoform X1 [K02932]
- rpl6 (110175532): 60S ribosomal protein L6 [K02934]
- rpl7 (110160933): 60S ribosomal protein L7 [K02937]
- rpl7a (110157579): 60S ribosomal protein L7a [K02936]
- rpl8 (110170572): 60S ribosomal protein L8 [K02938]
- rpl9 (110165434): 60S ribosomal protein L9 [K02940]
- rpl10 (110167141): 60S ribosomal protein L10 [K02866]
- rpl10a (110164576): 60S ribosomal protein L10a [K02865]
- rpl11 (110167208): 60S ribosomal protein L11 [K02868]
- rpl12 (110168043): 60S ribosomal protein L12 [K02870]
- rpl13 (110175277): 60S ribosomal protein L13 [K02873]
- rpl13a (110155304): 60S ribosomal protein L13a [K02872]
- rpl14 (110167409): 60S ribosomal protein L14 [K02875]
- rpl15 (110153753): 60S ribosomal protein L15 [K02877]
- rpl17 (110161618): 60S ribosomal protein L17 [K02880]
- rpl18 (110163168): 60S ribosomal protein L18 [K02883]
- rpl18a (110161728): 60S ribosomal protein L18a [K02882]
- rpl19 (110159279): 60S ribosomal protein L19 [K02885]
- 110154194: 60S ribosomal protein L19-like [K02885]
- rpl21 (110160899): 60S ribosomal protein L21 [K02889]
- rpl21 (110160971): 60S ribosomal protein L21 [K02889]
- rpl22l1 (110158315): 60S ribosomal protein L22-like 1 isoform X1 [K02891]
- 110165614: LOW QUALITY PROTEIN: 60S ribosomal protein L22-like [K02891]
- rpl22 (110174259): 60S ribosomal protein L22 [K02891]
- rpl23a (110158510): 60S ribosomal protein L23a [K02893]
- rpl24 (110173113): 60S ribosomal protein L24 [K02896]
- rsl24d1 (110169602): probable ribosome biogenesis protein RLP24 [K02896]
- rpl26 (110162324): 60S ribosomal protein L26 [K02898]
- rpl27 (110164083): 60S ribosomal protein L27 [K02901]
- rpl27a (110169204): 60S ribosomal protein L27a [K02900]
- rpl28 (110157432): 60S ribosomal protein L28 [K02903]
- rpl29 (110168448): 60S ribosomal protein L29 [K02905]
- rpl30 (110167254): 60S ribosomal protein L30 [K02908]
- rpl31 (110168989): 60S ribosomal protein L31 [K02910]
- 110175064: 60S ribosomal protein L32-like [K02912]
- 110175477: LOW QUALITY PROTEIN: 60S ribosomal protein L32-like [K02912]
- 110157970: 60S ribosomal protein L32 [K02912]
- rpl34 (110159304): 60S ribosomal protein L34 [K02915]
- rpl35 (110163397): 60S ribosomal protein L35 [K02918]
- rpl35a (110155849): 60S ribosomal protein L35a isoform X1 [K02917]
- rpl36 (110162817): 60S ribosomal protein L36 [K02920]
- rpl37 (110157310): 60S ribosomal protein L37 [K02922]
- rpl37a (110170434): 60S ribosomal protein L37a [K02921]
- rpl39 (110158890): 60S ribosomal protein L39 [K02924]
- 110158387: ubiquitin-60S ribosomal protein L40-like [K02927]
- uba52 (110174939): ubiquitin-60S ribosomal protein L40 [K02927]
- rpl36a (110158907): 60S ribosomal protein L36a isoform X1 [K02929]
- rplp0 (110172055): 60S acidic ribosomal protein P0 [K02941]
- rplp1 (110168922): 60S acidic ribosomal protein P1 [K02942]
- rplp2b (110172928): 60S acidic ribosomal protein P2-like [K02943]
- rplp2a (110174285): 60S acidic ribosomal protein P2-like [K02943]
